Dopamine biosynthesis in Mus caroli

Class: Catecholamine biosynthesis. Proteins placed by automatic annotation (unreviewed entries).

Sub-pathway: dopamine from L-tyrosine
Step 1 of 2: tyrosine 3-monooxygenase (EC 1.14.16.2). Genes: Th (A0A6P5PXZ1)
  (6R)-L-erythro-5,6,7,8-tetrahydrobiopterin + L-tyrosine + O2 = (4aS,6R)-4a-hydroxy-L-erythro-5,6,7,8-tetrahydrobiopterin + L-dopa [RHEA:18201]
